AGORA2 Coprococcus eutactus ERR1204040: Terpenoid backbone biosynthesis
Organism: Coprococcus eutactus ERR1204040
14 reactions and 9 genes.

- Glyceraldehyde 3-phosphate + H+ + Pyruvate -> CO2 + 1-deoxy-D-xylulose 5-phosphate in the cytosol. 1-deoxy-D-xylulose 5-phosphate synthase (EC 4.1.3.37), encoded by ERR1204040.contigs.RAST.CDS.1041 or ERR1204040.contigs.RAST.CDS.548. MetaNetX MNXR55306.
- 1-deoxy-D-xylulose 5-phosphate + H+ + NADPH <-> 2-C-methyl-D-erythritol 4-phosphate + NADP+ in the cytosol. 1-deoxy-D-xylulose reductoisomerase, reversible (EC 1.1.1.267), encoded by ERR1204040.contigs.RAST.CDS.649. MetaNetX MNXR1818.
- 2-C-methyl-D-erythritol 4-phosphate + CTP + H+ -> 4-(cytidine 5-diphospho)-2-C-methyl-D-erythritol + Diphosphate in the cytosol. 2-C-methyl-D-erythritol 4-phosphate cytidylyltransferase (EC 2.7.7.60), encoded by ERR1204040.contigs.RAST.CDS.1305. MetaNetX MNXR69431.
- 4-(cytidine 5-diphospho)-2-C-methyl-D-erythritol + ATP -> 2-phospho-4-(cytidine 5-diphospho)-2-C-methyl-D-erythritol + ADP + H+ in the cytosol. 4-(cytidine 5-diphospho)-2-C-methyl-D-erythritol kinase (EC 2.7.1.148), encoded by ERR1204040.contigs.RAST.CDS.1850. MetaNetX MNXR1102.
- 2-phospho-4-(cytidine 5-diphospho)-2-C-methyl-D-erythritol -> 2-C-methyl-D-erythritol 2,4-cyclodiphosphate + CMP in the cytosol. 2-C-methyl-D-erythritol 2,4-cyclodiphosphate synthase (EC 4.6.1.12), encoded by ERR1204040.contigs.RAST.CDS.2611. MetaNetX MNXR3474.
- 2-C-methyl-D-erythritol 2,4-cyclodiphosphate + NADH -> 1-hydroxy-2-methyl-2-(E)-butenyl 4-diphosphate + H2O + NAD+ in the cytosol. 2C-methyl-D-erythritol 2,4 cyclodiphosphate dehydratase (EC 1.17.7.1), encoded by ERR1204040.contigs.RAST.CDS.647. MetaNetX MNXR55700.
- 1-hydroxy-2-methyl-2-(E)-butenyl 4-diphosphate + H+ + NADH -> Dimethylallyl diphosphate + H2O + NAD+ in the cytosol. 1-hydroxy-2-methyl-2-(E)-butenyl 4-diphosphate reductase (dmpp) (EC 1.17.1.2), encoded by ERR1204040.contigs.RAST.CDS.2419. MetaNetX MNXR68731.
- 1-hydroxy-2-methyl-2-(E)-butenyl 4-diphosphate + H+ + NADPH <-> Dimethylallyl diphosphate + H2O + NADP+ in the cytosol. 4-hydroxy-3-methylbut-2-enyl diphosphate reductase (NADP), reversible (EC 1.17.1.2), encoded by ERR1204040.contigs.RAST.CDS.2419. MetaNetX MNXR71767.
- 1-hydroxy-2-methyl-2-(E)-butenyl 4-diphosphate + H+ + NADH -> H2O + Isopentenyl diphosphate + NAD+ in the cytosol. 1-hydroxy-2-methyl-2-(E)-butenyl 4-diphosphate reductase (ipdp) (EC 1.17.1.2), encoded by ERR1204040.contigs.RAST.CDS.2419. MetaNetX MNXR55660.
- 2-trans,6-trans,10-trans-geranylgeranyl diphosphate(3-) + Isopentenyl diphosphate -> all-trans-Pentaprenyl diphosphate + Diphosphate in the cytosol. geranylgeranyltranstransferase (EC 2.5.1.81), encoded by ERR1204040.contigs.RAST.CDS.751. MetaNetX MNXR71442.
- Isopentenyl diphosphate + all-trans-Pentaprenyl diphosphate -> all-trans-Hexaprenyl diphosphate + Diphosphate in the cytosol. trans-pentaprenyltranstransferase (EC 2.5.1.90), encoded by ERR1204040.contigs.RAST.CDS.751. MetaNetX MNXR74519.
- all-trans-Hexaprenyl diphosphate + Isopentenyl diphosphate -> all-trans-Heptaprenyl diphosphate + Diphosphate in the cytosol. trans-hexaprenyltranstransferase (EC 2.5.1.30), encoded by ERR1204040.contigs.RAST.CDS.751 and unknown gene. MetaNetX MNXR69238.
- all-trans-Heptaprenyl diphosphate + Isopentenyl diphosphate -> all-trans-Octaprenyl diphosphate + Diphosphate in the cytosol. all-trans-Heptaprenyltransferase (EC 2.5.1.90), no gene assigned. MetaNetX MNXR74518.
- 1-hydroxy-2-methyl-2-(E)-butenyl 4-diphosphate + H+ + NADPH -> H2O + Isopentenyl diphosphate + NADP+ in the cytosol. isopentenyl-diphosphateNAD(P)+ oxidoreductase (EC 1.17.1.2), encoded by ERR1204040.contigs.RAST.CDS.2419. MetaNetX MNXR57060.